Organism: Halobacterium hubeiense. Proteins placed by automatic annotation (unreviewed entries).

Sub-pathway: 1,4-dihydroxy-2-naphthoate from chorismate
Step 2 of 7: 2-succinyl-5-enolpyruvyl-6-hydroxy-3-cyclohexene-1-carboxylic-acid synthase (EC 2.2.1.9). Genes: menD (HHUB_2286, A0A0U5H2M4)
  isochorismate + 2-oxoglutarate + H(+) = 5-enolpyruvoyl-6-hydroxy-2-succinyl-cyclohex-3-ene-1-carboxylate + CO2 [RHEA:25593]
Step 4 of 7: o-succinylbenzoate synthase (EC 4.2.1.113). Genes: menC (HHUB_2279, A0A0U5H018)
  (1R,6R)-6-hydroxy-2-succinyl-cyclohexa-2,4-diene-1-carboxylate = 2-succinylbenzoate + H2O [RHEA:10196]
Step 5 of 7: o-succinylbenzoate--CoA ligase (EC 6.2.1.26). Genes: menE (HHUB_2278, A0A0U5H2W2)
  2-succinylbenzoate + ATP + CoA = 2-succinylbenzoyl-CoA + AMP + diphosphate [RHEA:17009]
Step 6 of 7: 1,4-dihydroxy-2-naphthoyl-CoA synthase (EC 4.1.3.36). Genes: menB (HHUB_2284, A0A0U5AE74)
  2-succinylbenzoyl-CoA + H(+) = 1,4-dihydroxy-2-naphthoyl-CoA + H2O [RHEA:26562]

Pathway: 1,4-dihydroxy-2-naphthoate biosynthesis (quinol/quinone metabolism) in Halobacterium hubeiense.
